Organism: Hordeum vulgare
Source: MapMan bin assignment (PLAZA 5.0)

Genes assigned to this bin (1):
- Horvu_MOREX_1H01G209600

MapMan bin: DNA damage response > mismatch repair (MMR) > MSH2-x mismatch repair heterodimer components > component MSH2
Identifier: 14.7.1.1
Parent bin: DNA damage response > mismatch repair (MMR) > MSH2-x mismatch repair heterodimer components
